Organism: Levilactobacillus namurensis DSM 19117. Proteins placed by automatic annotation (unreviewed entries).

Sub-pathway: sn-glycerol 3-phosphate from glycerol
Step 1 of 1: glycerol kinase (EC 2.7.1.30). Genes: glpK (FD30_GL000783, A0A0R1JXE4), glpK (FD30_GL000472, A0A0R1KE35)
  glycerol + ATP = sn-glycerol 3-phosphate + ADP + H(+) [RHEA:21644]

Pathway: glycerol degradation via glycerol kinase pathway (polyol metabolism) in Levilactobacillus namurensis DSM 19117.
